AMP biosynthesis via de novo pathway in Nitrosovibrio tenuis

Class: Purine metabolism. Proteins placed by automatic annotation (unreviewed entries).

Sub-pathway: AMP from IMP
Step 1 of 2: adenylosuccinate synthase (EC 6.3.4.4). Genes: purA (SAMN05216387_10922, A0A1H7PFY5)
  IMP + L-aspartate + GTP = N(6)-(1,2-dicarboxyethyl)-AMP + GDP + phosphate + 2 H(+) [RHEA:15753]
Step 2 of 2: adenylosuccinate lyase (EC 4.3.2.2). Genes: SAMN05216387_10331 (A0A1H7JX15)
  N(6)-(1,2-dicarboxyethyl)-AMP = fumarate + AMP [RHEA:16853]
  (2S)-2-[5-amino-1-(5-phospho-beta-D-ribosyl)imidazole-4-carboxamido]succinate = 5-amino-1-(5-phospho-beta-D-ribosyl)imidazole-4-carboxamide + fumarate [RHEA:23920]
